# Valine, leucine and isoleucine degradation - Enterocloster clostridioformis
KEGG pathway eclf00280
Organism: Enterocloster clostridioformis (Prokaryotes > Bacteria > Clostridia > Enterocloster)
Genes are placed on KEGG's reference pathway by orthology. The organism may not use every step.
Only part of this genome's gene assignments is listed here.
Class: Metabolism > Amino acid metabolism

## Reactions
  Enzyme N6-(dihydrolipoyl)lysine => Enzyme N6-(lipoyl)lysine. Enzyme N6-(dihydrolipoyl)lysine + NAD+ <=> Enzyme N6-(lipoyl)lysine + NADH + H+ (R07618, EC 1.8.1.4). Catalysed by dihydrolipoyl dehydrogenase: lpdA (QMP25_31090), lpdA (QMP25_34625).
  (S)-2-Methylbutanoyl-CoA => 2-Methylbut-2-enoyl-CoA. (S)-2-Methylbutanoyl-CoA + Acceptor <=> 2-Methylbut-2-enoyl-CoA + Reduced acceptor (R03172, EC 1.3.8.1). Catalysed by butyryl-CoA dehydrogenase: QMP25_14960.
  Acetyl-CoA <=> Acetoacetyl-CoA. 2 Acetyl-CoA <=> CoA + Acetoacetyl-CoA (R00238, EC 2.3.1.9). Catalysed by acetyl-CoA C-acetyltransferase: QMP25_28560.
  2-Methylpropanoyl-CoA => 2-Methylprop-2-enoyl-CoA. 2-Methylpropanoyl-CoA + Acceptor <=> 2-Methylprop-2-enoyl-CoA + Reduced acceptor (R02661, EC 1.3.8.1). Catalysed by butyryl-CoA dehydrogenase: QMP25_14960.
  (S)-Methylmalonate semialdehyde => Methylmalonate. (S)-Methylmalonate semialdehyde + NAD+ + H2O <=> Methylmalonate + NADH + H+ (R03869, EC 1.2.1.3). Catalysed by aldehyde dehydrogenase (NAD+): QMP25_18300.
